# Terpenoid backbone biosynthesis - Bombilactobacillus thymidiniphilus
KEGG pathway bog00900
Organism: Bombilactobacillus thymidiniphilus (Prokaryotes > Bacteria > Bacilli > Bombilactobacillus)
Genes are placed on KEGG's reference pathway by orthology. The organism may not use every step.
Class: Metabolism > Metabolism of terpenoids and polyketides

C10-C20 isoprenoid biosynthesis, bacteria (module M00364, complete in this genome)
Step 1: Dimethylallyl diphosphate + Isopentenyl diphosphate => Geranyl diphosphate. Dimethylallyl diphosphate + Isopentenyl diphosphate <=> Diphosphate + Geranyl diphosphate (R01658, EC 2.5.1.1). Catalysed by geranylgeranyl diphosphate synthase, type II: MOO47_06675.
Step 2: Geranyl diphosphate + Isopentenyl diphosphate => trans,trans-Farnesyl diphosphate. Geranyl diphosphate + Isopentenyl diphosphate <=> Diphosphate + trans,trans-Farnesyl diphosphate (R02003, EC 2.5.1.10). Catalysed by geranylgeranyl diphosphate synthase, type II: MOO47_06675.
Step 3: trans,trans-Farnesyl diphosphate + Isopentenyl diphosphate => Geranylgeranyl diphosphate. trans,trans-Farnesyl diphosphate + Isopentenyl diphosphate <=> Diphosphate + Geranylgeranyl diphosphate (R02061, EC 2.5.1.29). Catalysed by geranylgeranyl diphosphate synthase, type II: MOO47_06675.

C5 isoprenoid biosynthesis, mevalonate pathway (module M00095, partly present)
Step 1: Acetyl-CoA <=> Acetoacetyl-CoA. 2 Acetyl-CoA <=> CoA + Acetoacetyl-CoA (R00238, EC 2.3.1.9). Catalysed by acetyl-CoA C-acetyltransferase: MOO47_05625.
Step 2: Acetoacetyl-CoA + Acetyl-CoA => (S)-3-Hydroxy-3-methylglutaryl-CoA. (S)-3-Hydroxy-3-methylglutaryl-CoA + CoA <=> Acetyl-CoA + H2O + Acetoacetyl-CoA (R01978, EC 2.3.3.10). Catalysed by hydroxymethylglutaryl-CoA synthase: MOO47_05635.
Step 3: (S)-3-Hydroxy-3-methylglutaryl-CoA => (R)-Mevalonate. Reaction R02082. No gene is listed for this step.
Step 4: (R)-Mevalonate => (R)-5-Phosphomevalonate. ATP + (R)-Mevalonate <=> ADP + (R)-5-Phosphomevalonate (R02245, EC 2.7.1.36). Catalysed by mevalonate kinase: mvk (MOO47_07270).
Step 5: (R)-5-Phosphomevalonate => (R)-5-Diphosphomevalonate. ATP + (R)-5-Phosphomevalonate <=> ADP + (R)-5-Diphosphomevalonate (R03245, EC 2.7.4.2). Catalysed by phosphomevalonate kinase: MOO47_07260.
Step 6: (R)-5-Diphosphomevalonate => Isopentenyl diphosphate. ATP + (R)-5-Diphosphomevalonate <=> ADP + Orthophosphate + Isopentenyl diphosphate + CO2 (R01121, EC 4.1.1.33). Catalysed by diphosphomevalonate decarboxylase: mvaD (MOO47_07265).
Step 7: Isopentenyl diphosphate <=> Dimethylallyl diphosphate (R01123, EC 5.3.3.2). Catalysed by isopentenyl-diphosphate Delta-isomerase: fni (MOO47_07255).

Further reactions
  (S)-3-Hydroxy-3-methylglutaryl-CoA <=> (R)-Mevalonate. (R)-Mevalonate + CoA + 2 NAD+ <=> (S)-3-Hydroxy-3-methylglutaryl-CoA + 2 NADH + 2 H+ (R02081, EC 1.1.1.88). Catalysed by hydroxymethylglutaryl-CoA reductase: MOO47_05630.
  trans,trans-Farnesyl diphosphate => di-trans,poly-cis-Undecaprenyl diphosphate. trans,trans-Farnesyl diphosphate + 8 Isopentenyl diphosphate <=> di-trans,poly-cis-Undecaprenyl diphosphate + 8 Diphosphate (R06447, EC 2.5.1.31). Catalysed by undecaprenyl diphosphate synthase: MOO47_06880.

Modules complete in this genome
  C10-C20 isoprenoid biosynthesis, bacteria (M00364)
